EMBL GEMs Pseudarthrobacter sulfonivorans Ar51: Nitrogen metabolism
Organism: Pseudarthrobacter sulfonivorans Ar51
8 reactions and 8 genes.
The model file names no subsystems; reactions are grouped by the subsystem or pathway that their identifiers have in BiGG, VMH, KEGG or MetaCyc, so a group may be only a fragment of its pathway.

reaction | equation | compartment | EC | gene rule | PMID
Agmatine deaminase | Agmatine + H2O => H+ + Ammonium + N-Carbamoylputrescine | cytosol | 3.5.3.12 | WP_058929997.1 | -
N-carbamoylputrescine amidohydrolase | 2 H+ + 2 H2O + N-Carbamoylputrescine => Bicarbonate + Ammonium + Putrescine | cytosol | - | WP_083510291.1 | -
Allantoinase | Allantoin + H2O => Allantoate + H+ | cytosol | 3.5.2.5 | WP_058931181.1 or WP_083510393.1 | -
GLYCL 2 | CO2 + 5,10-Methylenetetrahydrofolate + NADH + Ammonium => Glycine + NAD+ + 5,6,7,8-Tetrahydrofolate | cytosol | 2.1.2.10 | WP_058931448.1 | -
Carboxylic acid dissociation | CO2 + H2O <=> Carbonic acid | cytosol | - | WP_058929648.1 | -
Nitric oxide dioxygenase | NADH + 2 Nitric oxide + 2 O2 => H+ + NAD+ + 2 Nitrate | cytosol | 1.14.12.17 | WP_058930069.1 | -
Nitric oxide dioxygenase | NADPH + 2 Nitric oxide + 2 O2 => H+ + NADP+ + 2 Nitrate | cytosol | 1.14.12.17 | WP_058930069.1 | -
Ureidoglycolate hydrolase | 2 H+ + H2O + (-)-Ureidoglycolate => CO2 + Glyoxylate + 2 Ammonium | cytosol | 3.5.3.19 | WP_058929415.1 | -

Genes: WP_058929997.1, WP_058931181.1, WP_083510393.1, WP_083510291.1, WP_058931448.1, WP_058929648.1, WP_058930069.1, WP_058929415.1